Phenylalanine metabolism in Aeromonas bestiarum
Subsystem of Aeromonas_bestiarum_S24_bc24_testmultiplegenomes (TheMEMOLab/SalmonMicrobialGenomeAtlas_SMGA), a genome-scale metabolic model of Aeromonas bestiarum. It holds 13 reactions and 19 genes.

1. 3-deoxy-D-arabino-heptulosonate 7-phosphate synthetase, EC 2.5.1.54
   D-Erythrose 4-phosphate + H2O + Phosphoenolpyruvate -> 2-Dehydro-3-deoxy-D-arabino-heptonate 7-phosphate + phosphate  (cytosol)
   Genes: Aeromonas_bestiarum_S24_bc24__testmultiplegenomes.RAST.CDS.3121 or Aeromonas_bestiarum_S24_bc24__testmultiplegenomes.RAST.CDS.2003 or Aeromonas_bestiarum_S24_bc24__testmultiplegenomes.RAST.CDS.2322 or Aeromonas_bestiarum_S24_bc24__testmultiplegenomes.RAST.CDS.3400

2. 3-dehydroquinate synthase, EC 4.2.3.4
   2-Dehydro-3-deoxy-D-arabino-heptonate 7-phosphate -> 3-Dehydroquinate + phosphate  (cytosol)
   Genes: Aeromonas_bestiarum_S24_bc24__testmultiplegenomes.RAST.CDS.1805

3. 3-dehydroquinate dehydratase, irreversible, EC 4.2.1.10
   3-Dehydroquinate -> 3-Dehydroshikimate + H2O  (cytosol)
   Genes: Aeromonas_bestiarum_S24_bc24__testmultiplegenomes.RAST.CDS.1652

4. shikimate dehydrogenase, EC 1.1.1.25, 1.1.1.282
   3-Dehydroshikimate + H+ + NADPH <-> NADP+ + Shikimate  (cytosol)
   Genes: Aeromonas_bestiarum_S24_bc24__testmultiplegenomes.RAST.CDS.438

5. shikimate kinase, EC 2.7.1.71
   ATP + Shikimate -> ADP + H+ + Shikimate 5-phosphate  (cytosol)
   Genes: Aeromonas_bestiarum_S24_bc24__testmultiplegenomes.RAST.CDS.1804

6. 3-phosphoshikimate 1-carboxyvinyltransferase, EC 2.5.1.19
   Phosphoenolpyruvate + Shikimate 5-phosphate <-> 5-O-(1-Carboxyvinyl)-3-phosphoshikimate + phosphate  (cytosol)
   Genes: Aeromonas_bestiarum_S24_bc24__testmultiplegenomes.RAST.CDS.3399 or Aeromonas_bestiarum_S24_bc24__testmultiplegenomes.RAST.CDS.3122

7. chorismate synthase, EC 4.2.3.5
   5-O-(1-Carboxyvinyl)-3-phosphoshikimate -> chorismate + phosphate  (cytosol)
   Genes: Aeromonas_bestiarum_S24_bc24__testmultiplegenomes.RAST.CDS.2778

8. chorismate mutase, EC 5.4.99.5
   chorismate -> Prephenate  (cytosol)
   Genes: (Aeromonas_bestiarum_S24_bc24__testmultiplegenomes.RAST.CDS.4063 or Aeromonas_bestiarum_S24_bc24__testmultiplegenomes.RAST.CDS.3399) or Aeromonas_bestiarum_S24_bc24__testmultiplegenomes.RAST.CDS.4063

9. prephenate dehydratase, EC 4.2.1.51, 4.2.1.91
   H+ + Prephenate -> CO2 + H2O + keto-phenylpyruvate  (cytosol)
   Genes: (Aeromonas_bestiarum_S24_bc24__testmultiplegenomes.RAST.CDS.4063 or Aeromonas_bestiarum_S24_bc24__testmultiplegenomes.RAST.CDS.3399) or Aeromonas_bestiarum_S24_bc24__testmultiplegenomes.RAST.CDS.4063

10. Phenylalanine Transaminase, EC 2.6.1.1, 2.6.1.5, 2.6.1.57
   2-Oxoglutarate + L-phenylalanine <-> L-glutamate + keto-phenylpyruvate  (cytosol)
   Genes: Aeromonas_bestiarum_S24_bc24__testmultiplegenomes.RAST.CDS.4572 or Aeromonas_bestiarum_S24_bc24__testmultiplegenomes.RAST.CDS.2938 or (Aeromonas_bestiarum_S24_bc24__testmultiplegenomes.RAST.CDS.2218 or Aeromonas_bestiarum_S24_bc24__testmultiplegenomes.RAST.CDS.1376 or Aeromonas_bestiarum_S24_bc24__testmultiplegenomes.RAST.CDS.89)

11. Phenylpyruvate:Oxygen Oxidoreductase (Hydroxylating, Decarboxylating), EC 1.13.11.27
   O2 + keto-phenylpyruvate -> 2-Hydroxyphenylacetate + CO2  (cytosol)
   Genes: Aeromonas_bestiarum_S24_bc24__testmultiplegenomes.RAST.CDS.2403

12. L-Phenylalanine,tetrahydrobiopterin:oxygen oxidoreductase
   O2 + L-phenylalanine + 5,6,7,8-tetrahydrobiopterin -> 6,7-dihydrobiopterin + H2O + L-tyrosine  (cytosol)
   Genes: Aeromonas_bestiarum_S24_bc24__testmultiplegenomes.RAST.CDS.2582

13. L-Phenylalanine, Tetrahydrobiopterin:Oxygen Oxidoreductase (4-Hydroxylating)
   O2 + L-phenylalanine + 5,6,7,8-tetrahydrobiopterin -> 4a-hydroxytetrahydrobiopterin + L-tyrosine  (cytosol)
   Genes: Aeromonas_bestiarum_S24_bc24__testmultiplegenomes.RAST.CDS.2582

Genes: Aeromonas_bestiarum_S24_bc24__testmultiplegenomes.RAST.CDS.4063, Aeromonas_bestiarum_S24_bc24__testmultiplegenomes.RAST.CDS.3399, Aeromonas_bestiarum_S24_bc24__testmultiplegenomes.RAST.CDS.2778, Aeromonas_bestiarum_S24_bc24__testmultiplegenomes.RAST.CDS.3121, Aeromonas_bestiarum_S24_bc24__testmultiplegenomes.RAST.CDS.2003, Aeromonas_bestiarum_S24_bc24__testmultiplegenomes.RAST.CDS.2322, Aeromonas_bestiarum_S24_bc24__testmultiplegenomes.RAST.CDS.3400, Aeromonas_bestiarum_S24_bc24__testmultiplegenomes.RAST.CDS.1805, Aeromonas_bestiarum_S24_bc24__testmultiplegenomes.RAST.CDS.1652, Aeromonas_bestiarum_S24_bc24__testmultiplegenomes.RAST.CDS.2582, Aeromonas_bestiarum_S24_bc24__testmultiplegenomes.RAST.CDS.4572, Aeromonas_bestiarum_S24_bc24__testmultiplegenomes.RAST.CDS.2938, Aeromonas_bestiarum_S24_bc24__testmultiplegenomes.RAST.CDS.2218, Aeromonas_bestiarum_S24_bc24__testmultiplegenomes.RAST.CDS.1376, Aeromonas_bestiarum_S24_bc24__testmultiplegenomes.RAST.CDS.89, Aeromonas_bestiarum_S24_bc24__testmultiplegenomes.RAST.CDS.2403, Aeromonas_bestiarum_S24_bc24__testmultiplegenomes.RAST.CDS.3122, Aeromonas_bestiarum_S24_bc24__testmultiplegenomes.RAST.CDS.438, Aeromonas_bestiarum_S24_bc24__testmultiplegenomes.RAST.CDS.1804